One subsystem of EMBL GEMs Cellvibrio japonicus Ueda107, a genome-scale metabolic model of Cellvibrio japonicus Ueda107: 12 reactions and 17 genes.
The model file names no subsystems; reactions are grouped by the subsystem or pathway that their identifiers have in BiGG, VMH, KEGG or MetaCyc, so a group may be only a fragment of its pathway.

1. Alanyl aminopeptidase (cys-gly), EC 3.4.13.18
   Cys-Gly + H2O => L-Cysteine + Glycine  (cytosol)
   Genes: WP_012487096.1 or WP_012487772.1 or WP_041552086.1

2. Cysteine synthase  Thiosulfate, EC 2.5.1.47, 2.5.1.49, 4.2.99.8
   O-Acetyl-L-serine + Reduced thioredoxin + Thiosulfate <=> Acetate + L-Cysteine + H+ + Sulfite + Oxidized thioredoxin  (cytosol)
   Genes: WP_012488362.1

3. Cysteine desulfurase
   L-Cysteine => L-Alanine + Sulfur  (cytosol)
   Genes: WP_012487096.1

4. Sulfate adenyltransferase, EC 2.7.7.4
   ATP + GTP + H2O + Sulfate => Adenosine 5'-phosphosulfate + GDP + Phosphate + Diphosphate  (cytosol)
   Genes: WP_012486350.1 or (WP_012487723.1 and WP_012487724.1)

5. Adenylyl-sulfate kinase, EC 2.7.1.25
   Adenosine 5'-phosphosulfate + ATP => ADP + H+ + 3'-Phosphoadenylyl sulfate  (cytosol)
   Genes: WP_012486301.1 or WP_012487223.1

6. Phosphoadenylyl-sulfate reductase (thioredoxin), EC 1.8.4.8
   3'-Phosphoadenylyl sulfate + Reduced thioredoxin => 2 H+ + Adenosine 3',5'-bisphosphate + Sulfite + Oxidized thioredoxin  (cytosol)
   Genes: WP_012486042.1

7. 3',5'-bisphosphate nucleotidase, EC 3.1.3.7
   H2O + Adenosine 3',5'-bisphosphate => AMP + Phosphate  (cytosol)
   Genes: WP_012485994.1

8. Phosphoadenylyl-sulfate reductase (glutaredoxin), EC 1.8.4.8
   Glutaredoxin (reduced) + 3'-Phosphoadenylyl sulfate => Glutaredoxin (oxidized) + 2 H+ + Adenosine 3',5'-bisphosphate + Sulfite  (cytosol)
   Genes: WP_012488434.1 or WP_012489131.1

9. Serine O-acetyltransferase, EC 2.3.1.30
   Acetyl-CoA + L-Serine <=> O-Acetyl-L-serine + CoA  (cytosol)
   Genes: WP_012486047.1 or WP_012487837.1

10. Cysteine synthase, EC 2.5.1.65
   O-Acetyl-L-serine + Hydrogen sulfide => Acetate + L-Cysteine + H+  (cytosol)
   Genes: WP_012488173.1 or WP_012488362.1

11. Cysteine synthase, EC 2.5.1.47, 2.5.1.65
   O-Acetyl-L-serine + Hydrogen sulfide => Acetate + L-Cysteine  (cytosol)
   Genes: WP_012488362.1

12. O-acetyl-L-serine sulfhydrylase, EC 2.5.1.47
   O-Acetyl-L-serine + Thiosulfate => Acetate + S-Sulfo-L-cysteine  (cytosol)
   Genes: WP_012488362.1 or WP_041551338.1

Subsystem: Cysteine Metabolism